A KEGG organism pathway
Organism: Corynebacterium sanguinis (Prokaryotes > Bacteria > Actinomycetota > Corynebacterium)
The steps and any description are KEGG's general ones. This genome's genes are matched to them by orthology.

Reactions
L-Asparaginyl-tRNA(Asn) => L-Aspartyl-tRNA(Asn). L-Asparaginyl-tRNA(Asn) + L-Glutamate + Orthophosphate + ADP <=> L-Aspartyl-tRNA(Asn) + L-Glutamine + ATP + H2O (R04212, EC 6.3.5.6). Catalysed by aspartyl-tRNA(Asn)/glutamyl-tRNA(Gln) amidotransferase subunit A: gatA (E3227_10270); aspartyl-tRNA(Asn)/glutamyl-tRNA(Gln) amidotransferase subunit B: gatB (E3227_10245); aspartyl-tRNA(Asn)/glutamyl-tRNA(Gln) amidotransferase subunit C: gatC (E3227_10275).
Glutaminyl-tRNA => L-Glutamyl-tRNA(Gln). Glutaminyl-tRNA + L-Glutamate + Orthophosphate + ADP <=> L-Glutamyl-tRNA(Gln) + L-Glutamine + ATP + H2O (R03905, EC 6.3.5.7). Catalysed by aspartyl-tRNA(Asn)/glutamyl-tRNA(Gln) amidotransferase subunit A: gatA; aspartyl-tRNA(Asn)/glutamyl-tRNA(Gln) amidotransferase subunit B: gatB; aspartyl-tRNA(Asn)/glutamyl-tRNA(Gln) amidotransferase subunit C: gatC.
L-Glutamate => L-Glutamyl-tRNA(Glu). tRNA(Glu) + L-Glutamate + ATP <=> L-Glutamyl-tRNA(Glu) + Diphosphate + AMP (R05578, EC 6.1.1.17). Catalysed by glutamyl-tRNA synthetase: E3227_03460, E3227_10125.

Other genes on the map
E3227_03965: tRNA-Ala [K14218]
E3227_03975: tRNA-Ala [K14218]
E3227_06050: tRNA-Ala [K14218]
E3227_06055: tRNA-Ala [K14218]
E3227_00755: tRNA-Arg [K14219]
E3227_03505: tRNA-Arg [K14219]
E3227_06340: tRNA-Arg [K14219]
E3227_10550: tRNA-Arg [K14219]
E3227_07105: tRNA-Asn [K14220]
E3227_05950: tRNA-Asp [K14221]
E3227_05955: tRNA-Asp [K14221]
E3227_08650: tRNA-Cys [K14222]
E3227_00300: tRNA-Gln [K14223]
E3227_10120: tRNA-Gln [K14223]
E3227_05945: tRNA-Glu [K14224]
E3227_10030: tRNA-Glu [K14224]
E3227_10115: tRNA-Glu [K14224]
E3227_05035: tRNA-Gly [K14225]
E3227_06470: tRNA-Gly [K14225]
E3227_08640: tRNA-Gly [K14225]
E3227_08655: tRNA-Gly [K14225]
E3227_08665: tRNA-Gly [K14225]
E3227_06275: tRNA-His [K14226]
E3227_03980: tRNA-Ile [K14227]
E3227_00285: tRNA-Leu [K14228]
E3227_03865: tRNA-Leu [K14228]
E3227_06220: tRNA-Leu [K14228]
E3227_09270: tRNA-Leu [K14228]
E3227_09865: tRNA-Leu [K14228]
E3227_05865: tRNA-Lys [K14229]
E3227_06255: tRNA-Lys [K14229]
E3227_01335: tRNA-Met [K14230]
E3227_02590: tRNA-Met [K14230]
E3227_07100: tRNA-Met [K14230]
E3227_05960: tRNA-Phe [K14231]
E3227_03290: tRNA-Pro [K14232]
E3227_06480: tRNA-Pro [K14232]
E3227_09535: tRNA-Pro [K14232]
E3227_03430: tRNA-Ser [K14233]
E3227_03480: tRNA-Ser [K14233]
E3227_03525: tRNA-Ser [K14233]
E3227_03545: tRNA-Ser [K14233]
E3227_02595: tRNA-Thr [K14234]
E3227_03145: tRNA-Thr [K14234]
E3227_05690: tRNA-Thr [K14234]
E3227_02585: tRNA-Trp [K14235]
E3227_02600: tRNA-Tyr [K14236]
E3227_07200: tRNA-Val [K14237]
E3227_08645: tRNA-Val [K14237]
E3227_08660: tRNA-Val [K14237]
E3227_08670: tRNA-Val [K14237]

Name of this pathway: Aminoacyl-tRNA biosynthesis - Corynebacterium sanguinis
KEGG pathway csan00970
Class: Genetic Information Processing > Translation
